Biotin biosynthesis in Shewanella fodinae

Class: Cofactor biosynthesis. Proteins placed by automatic annotation (unreviewed entries).

Sub-pathway: 7,8-diaminononanoate from 8-amino-7-oxononanoate (SAM route)
Step 1 of 1: adenosylmethionine--8-amino-7-oxononanoate transaminase (EC 2.6.1.62). Genes: bioA (EDC91_1543, A0A4R2FCA6)
  (8S)-8-amino-7-oxononanoate + S-adenosyl-L-methionine = S-adenosyl-4-methylsulfanyl-2-oxobutanoate + (7R,8S)-7,8-diammoniononanoate [RHEA:16861]

Sub-pathway: biotin from 7,8-diaminononanoate
Step 1 of 2: dethiobiotin synthase (EC 6.3.3.3). Genes: bioD (EDC91_1547, A0A4R2F062)
  (7R,8S)-7,8-diammoniononanoate + CO2 + ATP = (4R,5S)-dethiobiotin + ADP + phosphate + 3 H(+) [RHEA:15805]
Step 2 of 2: biotin synthase (EC 2.8.1.6). Genes: bioB (EDC91_1544, A0A4V2RRD6)
  (4R,5S)-dethiobiotin + (sulfur carrier)-SH + 2 reduced [2Fe-2S]-[ferredoxin] + 2 S-adenosyl-L-methionine = (sulfur carrier)-H + biotin + 2 5'-deoxyadenosine + 2 L-methionine + 2 oxidized [2Fe-2S]-[ferredoxin] [RHEA:22060]

Not placed at a step:
Member: pimeloyl-[acyl-carrier protein] methyl ester esterase (EC 3.1.1.85). Genes: bioH (EDC91_11282, A0A4R2F9H5)
  6-carboxyhexanoyl-[ACP] methyl ester + H2O = 6-carboxyhexanoyl-[ACP] + methanol + H(+) [RHEA:42700]
